Starch and sucrose metabolism - Comamonas antarctica
KEGG pathway aant00500
Organism: Comamonas antarctica (Prokaryotes > Bacteria > Betaproteobacteria > Comamonas)
Projected from a reference pathway through KEGG orthologs, so not all of it need apply to this organism.
Class: Metabolism > Carbohydrate metabolism

Reactions:
  D-Glucose 1-phosphate => UDP-glucose. UTP + D-Glucose 1-phosphate <=> Diphosphate + UDP-glucose (R00289, EC 2.7.7.9). Catalysed by UTP--glucose-1-phosphate uridylyltransferase: galU (HUK68_05490).
  D-Glucose 6-phosphate <=> D-Fructose 6-phosphate (R00771, EC 5.3.1.9). Catalysed by glucose-6-phosphate isomerase: pgi (HUK68_16210).
  UDP-glucose + D-Glucose 6-phosphate => alpha,alpha'-Trehalose 6-phosphate. UDP-glucose + alpha-D-Glucose 6-phosphate <=> UDP + alpha,alpha'-Trehalose 6-phosphate (R02737, EC 2.4.1.15). Catalysed by trehalose 6-phosphate synthase: HUK68_20030.
  alpha,alpha'-Trehalose 6-phosphate => alpha,alpha-Trehalose. alpha,alpha'-Trehalose 6-phosphate + H2O <=> alpha,alpha-Trehalose + Orthophosphate (R02778, EC 3.1.3.12). Catalysed by trehalose 6-phosphate phosphatase: otsB (HUK68_20005).
